Solute transport > channels > anion channel (SLAC)
Medicago truncatula, MapMan bin assignment (PLAZA 5.0)

Identifier: 24.3.10
Parent bin: Solute transport > channels

Genes assigned to this bin (7):
- Medtr0549s0020
- Medtr3g112530
- Medtr4g049640
- Medtr4g101880
- Medtr4g132400
- Medtr6g034030
- Medtr6g045200
